UDP-N-acetyl-alpha-D-glucosamine biosynthesis in Alteromonas australica

Class: Nucleotide-sugar biosynthesis. Proteins placed by automatic annotation (unreviewed entries).

Sub-pathway: UDP-N-acetyl-alpha-D-glucosamine from N-acetyl-alpha-D-glucosamine 1-phosphate
Step 1 of 1: UDP-N-acetylglucosamine diphosphorylase (EC 2.7.7.23); glucosamine-1-phosphate N-acetyltransferase (EC 2.3.1.157). Genes: glmU (EP13_18205, A0A075P6A7)
  N-acetyl-alpha-D-glucosamine 1-phosphate + UTP + H(+) = UDP-N-acetyl-alpha-D-glucosamine + diphosphate [RHEA:13509]
  alpha-D-glucosamine 1-phosphate + acetyl-CoA = N-acetyl-alpha-D-glucosamine 1-phosphate + CoA + H(+) [RHEA:13725]
